Glycolysis in Dickeya parazeae Ech586

Class: Carbohydrate degradation. Proteins placed by automatic annotation (unreviewed entries).

Sub-pathway: D-glyceraldehyde 3-phosphate and glycerone phosphate from D-glucose
Step 2 of 4: glucose-6-phosphate isomerase (EC 5.3.1.9). Genes: pgi (Dd586_3686, D2BXE1)
  alpha-D-glucose 6-phosphate = beta-D-fructose 6-phosphate [RHEA:11816]
Step 3 of 4: 6-phosphofructokinase (EC 2.7.1.11). Genes: pfkA (Dd586_3987, D2BZ06)
  beta-D-fructose 6-phosphate + ATP = beta-D-fructose 1,6-bisphosphate + ADP + H(+) [RHEA:16109]
Step 4 of 4: fructose-bisphosphate aldolase (EC 4.1.2.13). Genes: Dd586_3622 (D2BX77)
  beta-D-fructose 1,6-bisphosphate = D-glyceraldehyde 3-phosphate + dihydroxyacetone phosphate [RHEA:14729]

Sub-pathway: D-glyceraldehyde 3-phosphate from glycerone phosphate
Step 1 of 1: triose-phosphate isomerase (EC 5.3.1.1). Genes: tpiA (Dd586_3950, D2BYX3)
  D-glyceraldehyde 3-phosphate = dihydroxyacetone phosphate [RHEA:18585]

Sub-pathway: pyruvate from D-glyceraldehyde 3-phosphate
Step 2 of 5: phosphoglycerate kinase (EC 2.7.2.3). Genes: pgk (Dd586_3623, D2BX78)
  (2R)-3-phosphoglycerate + ATP = (2R)-3-phospho-glyceroyl phosphate + ADP [RHEA:14801]
Step 3 of 5: phosphoglycerate mutase (2,3-diphosphoglycerate-dependent) (EC 5.4.2.11); phosphoglycerate mutase (2,3-diphosphoglycerate-independent) (EC 5.4.2.12). Genes: gpmA (Dd586_1207, D2BVD7), gpmB (Dd586_3608, D2BX63)
  (2R)-2-phosphoglycerate = (2R)-3-phosphoglycerate [RHEA:15901]
Step 4 of 5: phosphopyruvate hydratase (EC 4.2.1.11). Genes: eno (Dd586_3325, D2BV90)
  (2R)-2-phosphoglycerate = phosphoenolpyruvate + H2O [RHEA:10164]
Step 5 of 5: pyruvate kinase (EC 2.7.1.40). Genes: Dd586_1657 (D2BXR9), Dd586_2189 (D2C0X2)
  pyruvate + ATP = phosphoenolpyruvate + ADP + H(+) [RHEA:18157]
